# Inositol phosphate metabolism - Glaciecola sp. 4H-3-7+YE-5
KEGG pathway gag00562
Organism: Glaciecola sp. 4H-3-7+YE-5 (Prokaryotes > Bacteria > other Gammaproteobacteria > Glaciecola)
Derived from the reference map by orthology, which does not show that the pathway is active here.
Class: Metabolism > Carbohydrate metabolism

[Reactions]
- 1D-myo-Inositol 3-phosphate => myo-Inositol. 1D-myo-Inositol 3-phosphate + H2O <=> myo-Inositol + Orthophosphate (R01187, EC 3.1.3.25). Catalysed by myo-inositol-1(or 4)-monophosphatase: Glaag_3172.
- Inositol 1-phosphate => myo-Inositol. Inositol 1-phosphate + H2O <=> myo-Inositol + Orthophosphate (R01185, EC 3.1.3.25). Catalysed by myo-inositol-1(or 4)-monophosphatase: Glaag_3172.
- 3-Oxopropanoate => Acetyl-CoA. 3-Oxopropanoate + CoA + NAD+ <=> Acetyl-CoA + CO2 + NADH + H+ (R00705, EC 1.2.1.18, 1.2.1.27). Catalysed by malonate-semialdehyde dehydrogenase (acetylating) / methylmalonate-semialdehyde dehydrogenase: Glaag_3461.
- 3-Oxopropanoate => Acetyl-CoA. 3-Oxopropanoate + CoA + NADP+ <=> Acetyl-CoA + CO2 + NADPH + H+ (R00706, EC 1.2.1.18). Catalysed by malonate-semialdehyde dehydrogenase (acetylating) / methylmalonate-semialdehyde dehydrogenase: Glaag_3461.
- Glycerone phosphate => D-Glyceraldehyde 3-phosphate. D-Glyceraldehyde 3-phosphate <=> Glycerone phosphate (R01015, EC 5.3.1.1). Catalysed by triosephosphate isomerase (TIM): Glaag_2755.
- myo-Inositol 4-phosphate => myo-Inositol. myo-Inositol 4-phosphate + H2O <=> myo-Inositol + Orthophosphate (R01186, EC 3.1.3.25). Catalysed by myo-inositol-1(or 4)-monophosphatase: Glaag_3172.
- Phytic acid => D-myo-Inositol 1,2,4,5,6-pentakisphosphate. Phytic acid + H2O <=> D-myo-Inositol 1,2,4,5,6-pentakisphosphate + Orthophosphate (R03371, EC 3.1.3.8). Catalysed by 3-phytase: Glaag_0041.

[Compounds on the reference map, across all species]
Acetyl-CoA; D-Glucose 6-phosphate; Glycerone phosphate; D-Glyceraldehyde 3-phosphate; myo-Inositol; D-Glucuronate; 3-Oxopropanoate; D-Tagaturonate; 1,2-Diacyl-sn-glycerol; 2,4,6/3,5-Pentahydroxycyclohexanone; Inositol 1-phosphate; 1-Phosphatidyl-D-myo-inositol; Phytic acid; 1D-myo-Inositol 1,4-bisphosphate; 1D-myo-Inositol 1,3,4-trisphosphate; D-myo-Inositol 1,4,5-trisphosphate; 1D-myo-Inositol 1,3,4,5-tetrakisphosphate; 1-Phosphatidyl-1D-myo-inositol 4-phosphate; 1D-myo-Inositol 1,3,4,5,6-pentakisphosphate; myo-Inositol 4-phosphate; D-Bornesitol; L-Bornesitol; 1D-myo-Inositol 3-phosphate; D-myo-Inositol 1,3-bisphosphate; D-myo-Inositol 3,4-bisphosphate; 3D-3,5/4-Trihydroxycyclohexane-1,2-dione; 1D-myo-Inositol 1,3,4,6-tetrakisphosphate; 1D-myo-Inositol 3,4,5,6-tetrakisphosphate; 1-Phosphatidyl-1D-myo-inositol 3-phosphate; D-myo-Inositol 1,2,4,5,6-pentakisphosphate; Inositol 1,2,3,5,6-pentakisphosphate; 1-Phosphatidyl-D-myo-inositol 4,5-bisphosphate; Phosphatidylinositol-3,4,5-trisphosphate; scyllo-Inositol; 2-Deoxy-5-keto-D-gluconic acid; 2-Deoxy-5-keto-D-gluconic acid 6-phosphate; 1-Diphosinositol pentakisphosphate; 5-PP-InsP5; 1-Phosphatidyl-1D-myo-inositol 3,4-bisphosphate; 1D-myo-Inositol 1,4,5,6-tetrakisphosphate; 1-Phosphatidyl-1D-myo-inositol 3,5-bisphosphate; 1-Phosphatidyl-1D-myo-inositol 5-phosphate; 5-Deoxy-D-glucuronate; CDP-1L-myo-inositol; Bis(1L-myo-inositol)-3,1'-phosphate 1-phosphate; 1D-chiro-Inositol; 1-Keto-D-chiro-inositol; 1D-myo-Inositol 1,5-bis(diphosphate) 2,3,4,6-tetrakisphosphate; 3-Dehydro-scyllo-inosose; 5-Dehydro-L-gluconate

[Related pathways]
- Glycolysis / Gluconeogenesis; Citrate cycle (TCA cycle); Pentose and glucuronate interconversions; Glycerophospholipid metabolism
